Pyridoxal 5'-phosphate biosynthesis in Modestobacter versicolor

Class: Cofactor biosynthesis. Proteins placed by automatic annotation (unreviewed entries).

Member: pyridoxal 5'-phosphate synthase (glutamine hydrolyzing) (EC 4.3.3.6). Genes: pdxS (DMO24_20755, A0A323VGQ3)
  aldehydo-D-ribose 5-phosphate + D-glyceraldehyde 3-phosphate + L-glutamine = pyridoxal 5'-phosphate + L-glutamate + phosphate + 3 H2O + H(+) [RHEA:31507]
Member: pyridoxal 5'-phosphate synthase (glutamine hydrolyzing) (EC 4.3.3.6); glutaminase (EC 3.5.1.2). Genes: pdxT (DMO24_20760, A0A323V3V5)
  aldehydo-D-ribose 5-phosphate + D-glyceraldehyde 3-phosphate + L-glutamine = pyridoxal 5'-phosphate + L-glutamate + phosphate + 3 H2O + H(+) [RHEA:31507]
  L-glutamine + H2O = L-glutamate + NH4(+) [RHEA:15889]
